Organism: Trifolium pratense
Source: MapMan bin assignment (PLAZA 5.0)

Reverse transcriptase protein component TERT (1):
TPR.G30923

Associated component POT (1):
TPR.G1445

Associated TERT:POT-interacting component ARM (1):
TPR.G11138

MapMan bin: Cell cycle organisation > DNA replication > telomere replication > telomerase ribonucleoprotein complex
Identifier: 13.2.5.1
Parent bin: Cell cycle organisation > DNA replication > telomere replication
Child terms with annotated genes: Cell cycle organisation > DNA replication > telomere replication > telomerase ribonucleoprotein complex > reverse transcriptase protein component TERT (1); Cell cycle organisation > DNA replication > telomere replication > telomerase ribonucleoprotein complex > associated component POT (1); Cell cycle organisation > DNA replication > telomere replication > telomerase ribonucleoprotein complex > associated TERT:POT-interacting component ARM (1)
